Gluconeogenesis in Allomesorhizobium camelthorni

Class: Carbohydrate biosynthesis. Proteins placed by automatic annotation (unreviewed entries).

Member: glucose-6-phosphate isomerase (EC 5.3.1.9). Genes: pgi (G6N73_15315, A0A6G4WD44)
  alpha-D-glucose 6-phosphate = beta-D-fructose 6-phosphate [RHEA:11816]
Member: triose-phosphate isomerase (EC 5.3.1.1). Genes: tpiA (G6N73_28700, A0A6G4WLG6)
  D-glyceraldehyde 3-phosphate = dihydroxyacetone phosphate [RHEA:18585]
Member: phosphoenolpyruvate carboxykinase (ATP) (EC 4.1.1.49). Genes: pckA (G6N73_08470, A0A6G4W9G8)
  oxaloacetate + ATP = phosphoenolpyruvate + ADP + CO2 [RHEA:18617]
Member: pyruvate carboxylase (EC 6.4.1.1). Genes: pyc (G6N73_00415, A0A6G4W4H4)
  hydrogencarbonate + pyruvate + ATP = oxaloacetate + ADP + phosphate + H(+) [RHEA:20844]
